# Trmt12
Organism: Mus musculus (translated from human by orthology)
Evidence: text mining, prediction, high-throughput screens or automatic expansion of pathway diagrams; not curated as such by hand
Identifier: Q8BG71
Protein name: tRNA wybutosine-synthesizing protein 2 homolog

Text-mined or predicted regulation:
Transcription factors without a cited paper, each regulates transcription of Trmt12: Ar [IntAct, DoRothEA confidence D]; Cebpa, Ctcf, Egr1, Esr1, Ets1, Foxa1, Gata3, Hnf4a, Prdm14, Stat1, Tfap2c [PAZAR, DoRothEA confidence D]; E2f2 [RegNetwork, TRED, DoRothEA confidence D]; Hinfp, Irf9, Tead2, Zfp644, Znf592 [ReMap, DoRothEA confidence D]; Yy1 [ENCODE-proximal]